L-isoleucine biosynthesis in Variibacter gotjawalensis

Class: Amino-acid biosynthesis. Proteins placed by automatic annotation (unreviewed entries).

Sub-pathway: L-isoleucine from 2-oxobutanoate
Step 1 of 4: acetolactate synthase (EC 2.2.1.6). Genes: ilvH (GJW-30_1_01898, A0A0S3PTT6), ilvI_1 (GJW-30_1_01896, A0A0S3PU16)
  2 pyruvate + H(+) = (2S)-2-acetolactate + CO2 [RHEA:25249]
Step 2 of 4: ketol-acid reductoisomerase (NADP(+)) (EC 1.1.1.86); ketol-acid reductoisomerase [NAD(P)(+)] (EC 1.1.1.383). Genes: ilvC (GJW-30_1_01901, A0A0S3PTV0)
  (2R)-2,3-dihydroxy-3-methylbutanoate + NADP(+) = (2S)-2-acetolactate + NADPH + H(+) [RHEA:22068]
  (2R,3R)-2,3-dihydroxy-3-methylpentanoate + NADP(+) = (S)-2-ethyl-2-hydroxy-3-oxobutanoate + NADPH + H(+) [RHEA:13493]
Step 3 of 4: dihydroxy-acid dehydratase (EC 4.2.1.9). Genes: ilvD_1 (GJW-30_1_01727, A0A0S3PTJ5)
  (2R)-2,3-dihydroxy-3-methylbutanoate = 3-methyl-2-oxobutanoate + H2O [RHEA:24809]
  (2R,3R)-2,3-dihydroxy-3-methylpentanoate = (S)-3-methyl-2-oxopentanoate + H2O [RHEA:27694]
Step 3 of 4: dihydroxy-acid dehydratase (EC 4.2.1.9). Genes: ilvD_2 (GJW-30_1_02870, A0A0S3PWR0)
  (2R,3R)-2,3-dihydroxy-3-methylpentanoate = (S)-3-methyl-2-oxopentanoate + H2O [RHEA:27694]
  (2R)-2,3-dihydroxy-3-methylbutanoate = 3-methyl-2-oxobutanoate + H2O [RHEA:24809]
Step 4 of 4: branched-chain-amino-acid transaminase (EC 2.6.1.42). Genes: ilvE (GJW-30_1_01352, A0A0S3PSD6)
  L-isoleucine + 2-oxoglutarate = (S)-3-methyl-2-oxopentanoate + L-glutamate [RHEA:24801]
  L-leucine + 2-oxoglutarate = 4-methyl-2-oxopentanoate + L-glutamate [RHEA:18321]
  L-valine + 2-oxoglutarate = 3-methyl-2-oxobutanoate + L-glutamate [RHEA:24813]
